CASR
Organism: Homo sapiens
Modification: phosphorylation
Evidence: text mining, prediction, high-throughput screens or automatic expansion of pathway diagrams; not curated as such by hand; the effect may be indirect
Protein name: Extracellular calcium-sensing receptor

Proteins and sites reported downstream:
CASR: Thr888 [REACH; PMID 20233724]
FYN: Tyr420 [NCI-PID; PMID 18065418]